EMBL GEMs Azotobacter vinelandii CA: Anaplerotic Reactions
Organism: Azotobacter vinelandii CA
6 reactions and 7 genes.
The model file names no subsystems; reactions are grouped by the subsystem or pathway that their identifiers have in BiGG, VMH, KEGG or MetaCyc, so a group may be only a fragment of its pathway.

- Isocitrate => Glyoxylate + Succinate in the cytosol. Isocitrate lyase (EC 4.1.3.1), encoded by ACZ5DL_RS10360.
- Acetyl-CoA + Glyoxylate + H2O => CoA + H+ + L-Malate in the cytosol. Malate synthase (EC 2.3.3.9), encoded by ACZ5DL_RS20840 or ACZ5DL_RS03265.
- L-Malate + NAD+ => CO2 + NADH + Pyruvate in the cytosol. Malic enzyme (NAD) (EC 1.1.1.39), encoded by ACZ5DL_RS02315.
- H2O + Diphosphate => H+ + 2 Phosphate in the cytosol. Inorganic diphosphatase (EC 3.6.1.1), encoded by ppa.
- CO2 + H2O + Phosphoenolpyruvate => H+ + Oxaloacetate + Phosphate in the cytosol. Phosphoenolpyruvate carboxylase (EC 4.1.1.31), encoded by ppc.
- ATP + Oxaloacetate => ADP + CO2 + Phosphoenolpyruvate in the cytosol. Phosphoenolpyruvate carboxykinase (EC 4.1.1.49), encoded by ACZ5DL_RS21045.

Genes: ACZ5DL_RS10360, ACZ5DL_RS20840, ACZ5DL_RS03265, ACZ5DL_RS02315, ppa, ppc, ACZ5DL_RS21045